Histidine metabolism in Bradyrhizobium yuanmingense BR3267
Subsystem of AGORA2 Bradyrhizobium yuanmingense BR3267, a genome-scale metabolic model of Bradyrhizobium yuanmingense BR3267, version 2.01. It holds 17 reactions and 26 genes.

reaction | equation | compartment | EC | gene rule | PMID
ATP phosphoribosyltransferase | ATP + 5-Phospho-alpha-D-ribose 1-diphosphate → Diphosphate + 1-(5-Phosphoribosyl)-ATP | cytosol | 2.4.2.17 | AOQ72_RS13645 or (AOQ72_RS13650 and unknown gene) | -
phosphoribosyl-ATP pyrophosphatase | Water + 1-(5-Phosphoribosyl)-ATP → proton + Diphosphate + 1-(5-Phosphoribosyl)-AMP | cytosol | 3.6.1.31 | AOQ72_RS00190 and AOQ72_RS28635 | -
phosphoribosyl-AMP cyclohydrolase | Water + 1-(5-Phosphoribosyl)-AMP → 1-(5-Phosphoribosyl)-5-[(5-phosphoribosylamino)methylideneamino]imidazole-4-carboxamide | cytosol | 3.5.4.19 | AOQ72_RS28635 and AOQ72_RS00190 | -
1-(5-phosphoribosyl)-5-[(5-phosphoribosylamino)methylideneamino)imidazole-4-carboxamide isomerase | 1-(5-Phosphoribosyl)-5-[(5-phosphoribosylamino)methylideneamino]imidazole-4-carboxamide ⇌ 5-[(5-phospho-1-deoxyribulos-1-ylamino)methylideneamino]-1-(5-phosphoribosyl)imidazole-4-carboxamide | cytosol | 5.3.1.16 | AOQ72_RS00200 | -
Imidazole-glycerol-3-phosphate synthase | L-glutamine + 5-[(5-phospho-1-deoxyribulos-1-ylamino)methylideneamino]-1-(5-phosphoribosyl)imidazole-4-carboxamide → 5-Amino-1-(5-Phospho-D-ribosyl)imidazole-4-carboxamide + D-erythro-1-(Imidazol-4-yl)glycerol 3-phosphate + L-glutamate + proton | cytosol | 2.4.2.- | AOQ72_RS00205 and AOQ72_RS00195 | -
imidazoleglycerol-phosphate dehydratase | D-erythro-1-(Imidazol-4-yl)glycerol 3-phosphate → Water + 3-(Imidazol-4-yl)-2-oxopropyl phosphate | cytosol | 4.2.1.19 | AOQ72_RS00215 | -
Histidinol-phosphate aminotransferase (EC 2.6.1.9) | 2-Oxoglutarate + L-Histidinol phosphate ⇌ L-glutamate + 3-(Imidazol-4-yl)-2-oxopropyl phosphate | cytosol | 2.6.1.9 | AOQ72_RS19475 and AOQ72_RS19475 | -
Nforglu[c] amidohydrolase | Water + N-Formyl-L-glutamate ⇌ Formate + L-glutamate | cytosol | 3.5.1.68 | AOQ72_RS18030 or AOQ72_RS35440 | -
histidinol-phosphatase | Water + L-Histidinol phosphate → L-Histidinol + hydrogenphosphate | cytosol | 3.1.3.15 | AOQ72_RS18035 | -
L-histidinol:NAD+ oxidoreductase | L-Histidinol + Nicotinamide adenine dinucleotide ⇌ proton + L-Histidinal + Nicotinamide adenine dinucleotide - reduced | cytosol | - | AOQ72_RS13415 | -
L-histidinal:NAD+ oxidoreductase | Water + L-Histidinal + Nicotinamide adenine dinucleotide → 2 proton + L-histidine + Nicotinamide adenine dinucleotide - reduced | cytosol | - | AOQ72_RS13415 | -
Histidase | L-histidine → Ammonium + Urocanate | cytosol | 4.3.1.3 | AOQ72_RS06360 | -
Urocanase | Water + Urocanate → 4-Imidazolone-5-propanoate | cytosol | 4.2.1.49 | AOQ72_RS06355 | -
Imidazolonepropionase | 4-Imidazolone-5-propanoate + Water → N-Formimidoyl-L-glutamate + proton | cytosol | 3.5.2.7 | AOQ72_RS06365 | -
N-Formimino-L-glutamate iminohydrolase | N-Formimidoyl-L-glutamate + Water + proton ⇌ N-Formyl-L-glutamate + Ammonium | cytosol | 3.5.3.8 | AOQ72_RS06370 | -
Imidazole Acetaldeyde Dehydrogenase | Water + imidazole-4-acetaldehyde + Nicotinamide adenine dinucleotide → 2 proton + imidazol-4-ylacetate + Nicotinamide adenine dinucleotide - reduced | cytosol | 1.2.1.3 | AOQ72_RS26365 or AOQ72_RS06635 or AOQ72_RS32690 or AOQ72_RS00090 or AOQ72_RS09085 or AOQ72_RS18890 | -
iad[c] amidohydrolase | Water + Indole-3-acetamide → indole-3-acetate + Ammonium | cytosol | 3.5.1.4 | (AOQ72_RS01710 or AOQ72_RS11990) or AOQ72_RS18810 | -